8-amino-7-oxononanoate biosynthesis III

Organism: Bacillus subtilis 168
Source: BsubCyc 2.6
This pathway was predicted computationally in this organism.

Identifier: PWY-6578
Synonyms: 7-keto-8-aminopelargonate biosynthesis III
Pathway class: 8-Amino-7-oxononanoate Biosynthesis
Linked pathways: 8-amino-7-oxononanoate -> biotin biosynthesis from 8-amino-7-oxononanoate II
Evidence: computational

Reaction steps:
1. coenzyme A + pimelate + ATP => pimeloyl-CoA + diphosphate + AMP (EC 6.2.1.14; 6-CARBOXYHEXANOATE--COA-LIGASE-RXN)
   enzyme: 6-carboxyhexanoate-CoA ligase (pimeloyl-CoA synthase), encoded by bioW (BSU30240)
2. H+ + pimeloyl-CoA + L-alanine => CO2 + coenzyme A + 8-amino-7-oxononanoate (EC 2.3.1.47; 7KAPSYN-RXN)
   enzyme: 8-amino-7-oxononanoate synthase, encoded by bioF (BSU30220)

Genes (2): bioW, bioFC
